One subsystem of AGORA2 Bacillus licheniformis ERR2221106, a genome-scale metabolic model of Bacillus licheniformis ERR2221106, version 2.01: 144 reactions and 20 genes (part 2 of 2).

78. 12-methyl-trans-tridec-2-enoyl-ACPNAD+ oxidoreductase (A-specific), EC 1.3.1.9
   12-methyl-trans-tridec-2-enoyl-ACP + H+ + NADH -> 12-methyl-tridecanoyl-ACP + NAD+  (cytosol)
   Genes: ERR2221106.contigs.RAST.CDS.3831

79. enoyl-[acyl-carrier-protein] reductase (NADH) (n-C14:0), EC 1.3.1.9
   H+ + NADH + trans-Tetradec-2-enoyl-[acyl-carrier protein] -> Myristoyl-ACP (n-C14:0ACP) + NAD+  (cytosol)
   Genes: ERR2221106.contigs.RAST.CDS.3831

80. 3-oxoacyl-[acyl-carrier-protein] synthase (n-C16:0), EC 2.3.1.41
   H+ + Malonyl-[acyl-carrier protein] + Myristoyl-ACP (n-C14:0ACP) -> 3-Oxohexadecanoyl-[acyl-carrier protein] + acyl carrier protein + CO2  (cytosol)
   Genes: ERR2221106.contigs.RAST.CDS.1232 and ERR2221106.contigs.RAST.CDS.1233

81. 3-oxoacyl-[acyl-carrier-protein] reductase (n-C16:0), EC 1.1.1.100
   3-Oxohexadecanoyl-[acyl-carrier protein] + H+ + NADPH <-> R-3-hydroxypalmitoyl-[acyl-carrier protein] + NADP+  (cytosol)
   Genes: ERR2221106.contigs.RAST.CDS.1977 or ERR2221106.contigs.RAST.CDS.3383 or ERR2221106.contigs.RAST.CDS.4377 or ERR2221106.contigs.RAST.CDS.624

82. enoyl-[acyl-carrier-protein] reductase (NADPH) (n-C14:0), EC 1.3.1.10
   H+ + NADPH + trans-Tetradec-2-enoyl-[acyl-carrier protein] -> Myristoyl-ACP (n-C14:0ACP) + NADP+  (cytosol)
   Genes: ERR2221106.contigs.RAST.CDS.2276

83. 14mtpentdec2eACP[c][e]:nad[c]P+ oxidoreductase (A-specific), EC 1.3.1.10
   14-methyl-trans-pentadec-2-enoyl-ACP + H+ + NADPH -> 14-methyl-pentadecanoyl-ACP + NADP+  (cytosol)
   Genes: ERR2221106.contigs.RAST.CDS.2276

84. 14-methyl-trans-pentadec-2-enoyl-ACPNAD+ oxidoreductase (A-specific), EC 1.3.1.9
   14-methyl-trans-pentadec-2-enoyl-ACP + H+ + NADH -> 14-methyl-pentadecanoyl-ACP + NAD+  (cytosol)
   Genes: ERR2221106.contigs.RAST.CDS.3831

85. enoyl-[acyl-carrier-protein] reductase (NADH) (n-C16:0), EC 1.3.1.9
   H+ + NADH + trans-Hexadec-2-enoyl-[acyl-carrier protein] -> NAD+ + Palmitoyl-ACP (n-C16:0ACP)  (cytosol)
   Genes: ERR2221106.contigs.RAST.CDS.3831

86. 3-oxoacyl-[acyl-carrier-protein] synthase (n-C18:0), EC 2.3.1.41
   H+ + Malonyl-[acyl-carrier protein] + Palmitoyl-ACP (n-C16:0ACP) -> 3-Oxooctadecanoyl-[acyl-carrier protein] + acyl carrier protein + CO2  (cytosol)
   Genes: ERR2221106.contigs.RAST.CDS.1232 and ERR2221106.contigs.RAST.CDS.1233

87. 3-oxoacyl-[acyl-carrier-protein] reductase (n-C18:0), EC 1.1.1.100
   3-Oxooctadecanoyl-[acyl-carrier protein] + H+ + NADPH <-> (R)-3-Hydroxyoctadecanoyl-[acyl-carrier protein] + NADP+  (cytosol)
   Genes: ERR2221106.contigs.RAST.CDS.3383 or ERR2221106.contigs.RAST.CDS.4377 or ERR2221106.contigs.RAST.CDS.624 or ERR2221106.contigs.RAST.CDS.1977

88. enoyl-[acyl-carrier-protein] reductase (NADPH) (n-C16:0), EC 1.3.1.10
   H+ + NADPH + trans-Hexadec-2-enoyl-[acyl-carrier protein] -> NADP+ + Palmitoyl-ACP (n-C16:0ACP)  (cytosol)
   Genes: ERR2221106.contigs.RAST.CDS.2276

89. enoyl-[acyl-carrier-protein] reductase (NADH) (n-C18:0), EC 1.3.1.9
   H+ + NADH + trans-octadec-2-enoyl-[acyl-carrier protein] -> NAD+ + Octadecanoyl-ACP (n-C18:0ACP)  (cytosol)
   Genes: ERR2221106.contigs.RAST.CDS.3831

90. enoyl-[acyl-carrier-protein] reductase (NADPH) (n-C18:0), EC 1.3.1.10
   H+ + NADPH + trans-octadec-2-enoyl-[acyl-carrier protein] -> NADP+ + Octadecanoyl-ACP (n-C18:0ACP)  (cytosol)
   Genes: ERR2221106.contigs.RAST.CDS.2276

91. enoyl-[acyl-carrier-protein] reductase (NADH) (n-C4:0), EC 1.3.1.9
   But-2-enoyl-[acyl-carrier protein] + H+ + NADH -> Butyryl-ACP (n-C4:0ACP) + NAD+  (cytosol)
   Genes: ERR2221106.contigs.RAST.CDS.3831

92. 3-oxoacyl-[acyl-carrier-protein] synthase (n-C6:0), EC 2.3.1.41
   Butyryl-ACP (n-C4:0ACP) + H+ + Malonyl-[acyl-carrier protein] -> 3-Oxohexanoyl-[acyl-carrier protein] + acyl carrier protein + CO2  (cytosol)
   Genes: ERR2221106.contigs.RAST.CDS.1232 and ERR2221106.contigs.RAST.CDS.1233

93. 3-oxoacyl-[acyl-carrier-protein] reductase (n-C6:0), EC 1.1.1.100
   3-Oxohexanoyl-[acyl-carrier protein] + H+ + NADPH <-> (R)-3-Hydroxyhexanoyl-[acyl-carrier protein] + NADP+  (cytosol)
   Genes: ERR2221106.contigs.RAST.CDS.1977 or ERR2221106.contigs.RAST.CDS.4377 or ERR2221106.contigs.RAST.CDS.3383 or ERR2221106.contigs.RAST.CDS.624

94. enoyl-[acyl-carrier-protein] reductase (NADPH) (n-C4:0), EC 1.3.1.10
   But-2-enoyl-[acyl-carrier protein] + H+ + NADPH -> Butyryl-ACP (n-C4:0ACP) + NADP+  (cytosol)
   Genes: ERR2221106.contigs.RAST.CDS.2276

95. 4mtpent2eACP[c][e]:nad[c]P+ oxidoreductase (A-specific), EC 1.3.1.10
   4-methyl-trans-pent-2-enoyl-ACP + H+ + NADPH -> 4-methyl-pentanoyl-ACP + NADP+  (cytosol)
   Genes: ERR2221106.contigs.RAST.CDS.2276

96. 4-methyl-pentanoyl-ACPmalonyl-[acyl-carrier-protein] C-acyltransferase (decarboxylating), EC 2.3.1.41
   4-methyl-pentanoyl-ACP + H+ + Malonyl-[acyl-carrier protein] -> 6-methyl-3-oxo-heptanoyl-ACP + acyl carrier protein + CO2  (cytosol)
   Genes: ERR2221106.contigs.RAST.CDS.1233 and ERR2221106.contigs.RAST.CDS.1232

97. 6-methyl-3-oxo-heptanoyl-ACPNADP+ oxidoreductase, EC 1.1.1.100
   6-methyl-3-oxo-heptanoyl-ACP + H+ + NADPH <-> 6-methyl-3-hydroxy-heptanoyl-ACP + NADP+  (cytosol)
   Genes: ERR2221106.contigs.RAST.CDS.1977 or ERR2221106.contigs.RAST.CDS.624 or ERR2221106.contigs.RAST.CDS.3383 or ERR2221106.contigs.RAST.CDS.4377

98. 4-methyl-trans-pent-2-enoyl-ACPNAD+ oxidoreductase (A-specific), EC 1.3.1.9
   4-methyl-trans-pent-2-enoyl-ACP + H+ + NADH -> 4-methyl-pentanoyl-ACP + NAD+  (cytosol)
   Genes: ERR2221106.contigs.RAST.CDS.3831

99. enoyl-[acyl-carrier-protein] reductase (NADH) (n-C6:0), EC 1.3.1.9
   H+ + NADH + trans-Hex-2-enoyl-[acyl-carrier protein] -> Hexanoyl-ACP (n-C6:0ACP) + NAD+  (cytosol)
   Genes: ERR2221106.contigs.RAST.CDS.3831

100. 3-oxoacyl-[acyl-carrier-protein] synthase (n-C8:0), EC 2.3.1.41
   H+ + Hexanoyl-ACP (n-C6:0ACP) + Malonyl-[acyl-carrier protein] -> 3-Oxooctanoyl-[acyl-carrier protein] + acyl carrier protein + CO2  (cytosol)
   Genes: ERR2221106.contigs.RAST.CDS.1232 and ERR2221106.contigs.RAST.CDS.1233

101. 3-oxoacyl-[acyl-carrier-protein] reductase (n-C8:0), EC 1.1.1.100
   3-Oxooctanoyl-[acyl-carrier protein] + H+ + NADPH <-> (R)-3-Hydroxyoctanoyl-[acyl-carrier protein] + NADP+  (cytosol)
   Genes: ERR2221106.contigs.RAST.CDS.624 or ERR2221106.contigs.RAST.CDS.3383 or ERR2221106.contigs.RAST.CDS.4377 or ERR2221106.contigs.RAST.CDS.1977

102. enoyl-[acyl-carrier-protein] reductase (NADPH) (n-C6:0), EC 1.3.1.10
   H+ + NADPH + trans-Hex-2-enoyl-[acyl-carrier protein] -> Hexanoyl-ACP (n-C6:0ACP) + NADP+  (cytosol)
   Genes: ERR2221106.contigs.RAST.CDS.2276

103. 6mthept2eACP[c][e]:nad[c]P+ oxidoreductase (A-specific), EC 1.3.1.10
   6-methyl-trans-hept-2-enoyl-ACP + H+ + NADPH -> 6-methyl-heptanoyl-ACP + NADP+  (cytosol)
   Genes: ERR2221106.contigs.RAST.CDS.2276

104. 6-methyl-heptanoyl-ACPmalonyl-[acyl-carrier-protein] C-acyltransferase (decarboxylating), EC 2.3.1.41
   6-methyl-heptanoyl-ACP + H+ + Malonyl-[acyl-carrier protein] -> 8-methyl-3-oxo-nonanoyl-ACP + acyl carrier protein + CO2  (cytosol)
   Genes: ERR2221106.contigs.RAST.CDS.1232 and ERR2221106.contigs.RAST.CDS.1233

105. 8-methyl-3-oxo-nonanoyl-ACPNADP+ oxidoreductase, EC 1.1.1.100
   8-methyl-3-oxo-nonanoyl-ACP + H+ + NADPH <-> 8-methyl-3-hydroxy-nonanoyl-ACP + NADP+  (cytosol)
   Genes: ERR2221106.contigs.RAST.CDS.3383 or ERR2221106.contigs.RAST.CDS.4377 or ERR2221106.contigs.RAST.CDS.624 or ERR2221106.contigs.RAST.CDS.1977

106. 6-methyl-trans-hept-2-enoyl-ACPNAD+ oxidoreductase (A-specific), EC 1.3.1.9
   6-methyl-trans-hept-2-enoyl-ACP + H+ + NADH -> 6-methyl-heptanoyl-ACP + NAD+  (cytosol)
   Genes: ERR2221106.contigs.RAST.CDS.3831

107. enoyl-[acyl-carrier-protein] reductase (NADH) (n-C8:0), EC 1.3.1.9
   H+ + NADH + trans-Oct-2-enoyl-[acyl-carrier protein] -> NAD+ + Octanoyl-ACP (n-C8:0ACP)  (cytosol)
   Genes: ERR2221106.contigs.RAST.CDS.3831

108. 3-oxoacyl-[acyl-carrier-protein] synthase (n-C10:0), EC 2.3.1.41
   H+ + Malonyl-[acyl-carrier protein] + Octanoyl-ACP (n-C8:0ACP) -> 3-Oxodecanoyl-[acyl-carrier protein] + acyl carrier protein + CO2  (cytosol)
   Genes: ERR2221106.contigs.RAST.CDS.1232 and ERR2221106.contigs.RAST.CDS.1233

109. 3-oxoacyl-[acyl-carrier-protein] reductase (n-C10:0), EC 1.1.1.100
   3-Oxodecanoyl-[acyl-carrier protein] + H+ + NADPH <-> (R)-3-Hydroxydecanoyl-[acyl-carrier protein] + NADP+  (cytosol)
   Genes: ERR2221106.contigs.RAST.CDS.3383 or ERR2221106.contigs.RAST.CDS.4377 or ERR2221106.contigs.RAST.CDS.624 or ERR2221106.contigs.RAST.CDS.1977

110. enoyl-[acyl-carrier-protein] reductase (NADPH) (n-C8:0), EC 1.3.1.10
   H+ + NADPH + trans-Oct-2-enoyl-[acyl-carrier protein] -> NADP+ + Octanoyl-ACP (n-C8:0ACP)  (cytosol)
   Genes: ERR2221106.contigs.RAST.CDS.2276

111. 8mtnon2eACP[c][e]:nad[c]P+ oxidoreductase (A-specific), EC 1.3.1.10
   8-methyl-trans-non-2-enoyl-ACP + H+ + NADPH -> 8-methyl-nonanoyl-ACP + NADP+  (cytosol)
   Genes: ERR2221106.contigs.RAST.CDS.2276

112. 8-methyl-nonanoyl-ACPmalonyl-[acyl-carrier-protein] C-acyltransferase (decarboxylating), EC 2.3.1.41
   8-methyl-nonanoyl-ACP + H+ + Malonyl-[acyl-carrier protein] -> 10-methyl-3-oxo-undecanoyl-ACP + acyl carrier protein + CO2  (cytosol)
   Genes: ERR2221106.contigs.RAST.CDS.1232 and ERR2221106.contigs.RAST.CDS.1233

113. 10-methyl-3-oxo-undecanoyl-ACPNADP+ oxidoreductase, EC 1.1.1.100
   10-methyl-3-oxo-undecanoyl-ACP + H+ + NADPH <-> 10-methyl-3-hydroxy-undecanoyl-ACP + NADP+  (cytosol)
   Genes: ERR2221106.contigs.RAST.CDS.3383 or ERR2221106.contigs.RAST.CDS.4377 or ERR2221106.contigs.RAST.CDS.624 or ERR2221106.contigs.RAST.CDS.1977

114. 8-methyl-trans-non-2-enoyl-ACPNAD+ oxidoreductase (A-specific), EC 1.3.1.9
   8-methyl-trans-non-2-enoyl-ACP + H+ + NADH -> 8-methyl-nonanoyl-ACP + NAD+  (cytosol)
   Genes: ERR2221106.contigs.RAST.CDS.3831

115. 3-hydroxyacyl-CoA dehydratase (3-hydroxyisobutyryl-CoA), EC 4.2.1.17
   2-Methylprop-2-enoyl-CoA + H2O -> (S)-3-Hydroxyisobutyryl-CoA  (cytosol)
   Genes: ERR2221106.contigs.RAST.CDS.4287

116. 2-Methylprop-2-enoyl-CoA (2-Methylbut-2-enoyl-CoA), EC 4.2.1.17
   2-methylcrotonoyl-CoA(4-) + H2O <-> (2S,3S)-3-hydroxy-2-methylbutanoyl-CoA(4-)  (cytosol)
   Genes: ERR2221106.contigs.RAST.CDS.4287 or ERR2221106.contigs.RAST.CDS.1943

117. 3-hydroxyacyl-CoA dehydrogenase (2-Methylacetoacetyl-CoA), EC 1.1.1.35
   (2S,3S)-3-hydroxy-2-methylbutanoyl-CoA(4-) + NAD+ <-> 2-methylacetoacetyl-CoA(4-) + H+ + NADH  (cytosol)
   Genes: ERR2221106.contigs.RAST.CDS.1943 and ERR2221106.contigs.RAST.CDS.1943

118. Fatty-Acid- Coenzyme A Ligase (Tetradecanoate), EC 6.2.1.3
   ATP + CoA + tetradecanoate (n-C14:0) -> AMP + Diphosphate + Tetradecanoyl-CoA (n-C14:0CoA)  (cytosol)
   Genes: ERR2221106.contigs.RAST.CDS.4 or ERR2221106.contigs.RAST.CDS.1111 or ERR2221106.contigs.RAST.CDS.30 or ERR2221106.contigs.RAST.CDS.1098 or ERR2221106.contigs.RAST.CDS.4289 or ERR2221106.contigs.RAST.CDS.1265 or ERR2221106.contigs.RAST.CDS.1718 or ERR2221106.contigs.RAST.CDS.542 or ERR2221106.contigs.RAST.CDS.1149

119. C160 Fatty Acid Activation, EC 6.2.1.3
   ATP + CoA + Hexadecanoate (n-C16:0) -> AMP + Palmitoyl-CoA (n-C16:0CoA) + Diphosphate  (cytosol)
   Genes: (ERR2221106.contigs.RAST.CDS.1149 or ERR2221106.contigs.RAST.CDS.542 or ERR2221106.contigs.RAST.CDS.1718 or ERR2221106.contigs.RAST.CDS.1265 or ERR2221106.contigs.RAST.CDS.4289 or ERR2221106.contigs.RAST.CDS.1098 or ERR2221106.contigs.RAST.CDS.30 or ERR2221106.contigs.RAST.CDS.1111 or ERR2221106.contigs.RAST.CDS.4) or (ERR2221106.contigs.RAST.CDS.1718 or ERR2221106.contigs.RAST.CDS.427)

120. Fatty-Acid- Coenzyme A Ligase (Hexadecenoate)
   ATP + CoA + Hexadecenoate (n-C16:1) <-> AMP + Hexadecenoyl-CoA (n-C16:1CoA) + Diphosphate  (cytosol)
   Genes: ERR2221106.contigs.RAST.CDS.542 or ERR2221106.contigs.RAST.CDS.1149 or ERR2221106.contigs.RAST.CDS.1265 or ERR2221106.contigs.RAST.CDS.1718 or ERR2221106.contigs.RAST.CDS.1098 or ERR2221106.contigs.RAST.CDS.4289 or ERR2221106.contigs.RAST.CDS.1111 or ERR2221106.contigs.RAST.CDS.4 or ERR2221106.contigs.RAST.CDS.30

121. C180 Fatty Acid Activation, EC 6.2.1.3
   ATP + CoA + octadecanoate (n-C18:0) -> AMP + Diphosphate + Stearoyl-CoA (n-C18:0CoA)  (cytosol)
   Genes: ERR2221106.contigs.RAST.CDS.30 or ERR2221106.contigs.RAST.CDS.4 or ERR2221106.contigs.RAST.CDS.1111 or ERR2221106.contigs.RAST.CDS.1098 or ERR2221106.contigs.RAST.CDS.4289 or ERR2221106.contigs.RAST.CDS.1718 or ERR2221106.contigs.RAST.CDS.1265 or ERR2221106.contigs.RAST.CDS.1149 or ERR2221106.contigs.RAST.CDS.542

122. C181 Fatty Acid Activation, EC 6.2.1.3
   ATP + CoA + octadecenoate (n-C18:1) -> AMP + Octadecenoyl-CoA (n-C18:1CoA) + Diphosphate  (cytosol)
   Genes: ERR2221106.contigs.RAST.CDS.1265 or ERR2221106.contigs.RAST.CDS.1718 or ERR2221106.contigs.RAST.CDS.542 or ERR2221106.contigs.RAST.CDS.1149 or ERR2221106.contigs.RAST.CDS.1111 or ERR2221106.contigs.RAST.CDS.4 or ERR2221106.contigs.RAST.CDS.30 or ERR2221106.contigs.RAST.CDS.4289 or ERR2221106.contigs.RAST.CDS.1098

123. fatty-acid--CoA ligase (ANTEISO15), EC 6.2.1.3
   ATP + CoA + Fatty acid (Anteiso-C15:0) <-> fa4coa,Anteiso-C15:0 CoA Anteisopentadecanoyl-CoA + AMP + Diphosphate  (cytosol)
   Genes: ERR2221106.contigs.RAST.CDS.1265 or ERR2221106.contigs.RAST.CDS.1718 or ERR2221106.contigs.RAST.CDS.542 or ERR2221106.contigs.RAST.CDS.1149 or ERR2221106.contigs.RAST.CDS.4 or ERR2221106.contigs.RAST.CDS.1111 or ERR2221106.contigs.RAST.CDS.30 or ERR2221106.contigs.RAST.CDS.4289 or ERR2221106.contigs.RAST.CDS.1098

124. fatty-acid--CoA ligase (ANTEISO17), EC 6.2.1.3
   ATP + CoA + Fatty acid (Anteiso-C17:0) <-> fa12coa,Anteiso-C17:0 CoA Anteisoheptadecanoyl-CoA + AMP + Diphosphate  (cytosol)
   Genes: ERR2221106.contigs.RAST.CDS.1098 or ERR2221106.contigs.RAST.CDS.4289 or ERR2221106.contigs.RAST.CDS.30 or ERR2221106.contigs.RAST.CDS.1111 or ERR2221106.contigs.RAST.CDS.4 or ERR2221106.contigs.RAST.CDS.1149 or ERR2221106.contigs.RAST.CDS.542 or ERR2221106.contigs.RAST.CDS.1718 or ERR2221106.contigs.RAST.CDS.1265

125. fatty-acid--CoA ligase (ISO14), EC 6.2.1.3
   ATP + CoA + Fatty acid (Iso-C14:0) <-> AMP + fa1coa,Iso-C14:0 CoA Isotetradecanoyl-CoA + Diphosphate  (cytosol)
   Genes: ERR2221106.contigs.RAST.CDS.1265 or ERR2221106.contigs.RAST.CDS.1718 or ERR2221106.contigs.RAST.CDS.542 or ERR2221106.contigs.RAST.CDS.1149 or ERR2221106.contigs.RAST.CDS.1111 or ERR2221106.contigs.RAST.CDS.4 or ERR2221106.contigs.RAST.CDS.30 or ERR2221106.contigs.RAST.CDS.4289 or ERR2221106.contigs.RAST.CDS.1098

126. fatty-acid--CoA ligase (ISO15), EC 6.2.1.3
   ATP + CoA + Fatty acid (Iso-C15:0) <-> AMP + fa3coa,Iso-C15:0 CoA Isopentadecanoyl-CoA + Diphosphate  (cytosol)
   Genes: ERR2221106.contigs.RAST.CDS.4289 or ERR2221106.contigs.RAST.CDS.1098 or ERR2221106.contigs.RAST.CDS.1111 or ERR2221106.contigs.RAST.CDS.4 or ERR2221106.contigs.RAST.CDS.30 or ERR2221106.contigs.RAST.CDS.542 or ERR2221106.contigs.RAST.CDS.1149 or ERR2221106.contigs.RAST.CDS.1265 or ERR2221106.contigs.RAST.CDS.1718

127. fatty-acid--CoA ligase (ISO16), EC 6.2.1.3
   ATP + CoA + Fatty acid (iso-C16:0) <-> AMP + fa6coa,Iso-C16:0 CoA Isohexadecanoyl-CoA + Diphosphate  (cytosol)
   Genes: ERR2221106.contigs.RAST.CDS.4 or ERR2221106.contigs.RAST.CDS.1111 or ERR2221106.contigs.RAST.CDS.30 or ERR2221106.contigs.RAST.CDS.4289 or ERR2221106.contigs.RAST.CDS.1098 or ERR2221106.contigs.RAST.CDS.1265 or ERR2221106.contigs.RAST.CDS.1718 or ERR2221106.contigs.RAST.CDS.542 or ERR2221106.contigs.RAST.CDS.1149

128. fatty-acid--CoA ligase (ISO17), EC 6.2.1.3
   ATP + CoA + Fatty acid (Iso-C17:0) <-> AMP + fa11coa, Iso-C17:0 CoA Isoheptadecanoyl-CoA + Diphosphate  (cytosol)
   Genes: ERR2221106.contigs.RAST.CDS.30 or ERR2221106.contigs.RAST.CDS.1111 or ERR2221106.contigs.RAST.CDS.4 or ERR2221106.contigs.RAST.CDS.1098 or ERR2221106.contigs.RAST.CDS.4289 or ERR2221106.contigs.RAST.CDS.1718 or ERR2221106.contigs.RAST.CDS.1265 or ERR2221106.contigs.RAST.CDS.1149 or ERR2221106.contigs.RAST.CDS.542

129. 3-hydroxyacyl-CoA dehydrogenase (acetoacetyl-CoA), EC 1.1.1.35
   Acetoacetyl-CoA + H+ + NADH <-> (S)-3-hydroxybutanoyl-CoA(4-) + NAD+  (cytosol)
   Genes: ERR2221106.contigs.RAST.CDS.1943 and ERR2221106.contigs.RAST.CDS.1943

130. 3-hydroxyacyl-CoA dehydratase (3-hydroxybutanoyl-CoA), EC 4.2.1.17
   (S)-3-hydroxybutanoyl-CoA(4-) <-> crotonoyl-CoA(4-) + H2O  (cytosol)
   Genes: ERR2221106.contigs.RAST.CDS.4287

131. 3-hydroxyacyl-CoA dehydrogenase (3-oxohexanoyl-CoA), EC 1.1.1.35
   3-Oxohexanoyl-CoA + H+ + NADH <-> (S)-3-Hydroxyhexanoyl-CoA + NAD+  (cytosol)
   Genes: ERR2221106.contigs.RAST.CDS.1943 and ERR2221106.contigs.RAST.CDS.1943

132. 3-hydroxyacyl-CoA dehydrogenase (3-oxooctanoyl-CoA), EC 1.1.1.35
   3-Oxooctanoyl-CoA + H+ + NADH <-> (S)-3-Hydroxyoctanoyl-CoA + NAD+  (cytosol)
   Genes: ERR2221106.contigs.RAST.CDS.1943 and ERR2221106.contigs.RAST.CDS.1943

133. 3-hydroxyacyl-CoA dehydratase (3-hydroxyoctanoyl-CoA), EC 4.2.1.17
   (S)-3-Hydroxyoctanoyl-CoA <-> H2O + trans-Oct-2-enoyl-CoA  (cytosol)
   Genes: ERR2221106.contigs.RAST.CDS.4287

134. 3-hydroxyacyl-CoA dehydrogenase (3-oxodecanoyl-CoA), EC 1.1.1.35
   3-Oxodecanoyl-CoA + H+ + NADH <-> (S)-3-Hydroxydecanoyl-CoA + NAD+  (cytosol)
   Genes: ERR2221106.contigs.RAST.CDS.1943 and ERR2221106.contigs.RAST.CDS.1943

135. 3-hydroxyacyl-CoA dehydratase (3-hydroxydecanoyl-CoA), EC 4.2.1.17
   (S)-3-Hydroxydecanoyl-CoA <-> trans-Dec-2-enoyl-CoA + H2O  (cytosol)
   Genes: ERR2221106.contigs.RAST.CDS.4287

136. 3-hydroxyacyl-CoA dehydrogenase (3-oxododecanoyl-CoA), EC 1.1.1.35
   3-Oxododecanoyl-CoA + H+ + NADH <-> (S)-3-Hydroxydodecanoyl-CoA + NAD+  (cytosol)
   Genes: ERR2221106.contigs.RAST.CDS.1943 and ERR2221106.contigs.RAST.CDS.1943

137. 3-hydroxyacyl-CoA dehydratase (3-hydroxydodecanoyl-CoA), EC 4.2.1.17
   (S)-3-Hydroxydodecanoyl-CoA <-> trans-Dodec-2-enoyl-CoA + H2O  (cytosol)
   Genes: ERR2221106.contigs.RAST.CDS.4287

138. 3-hydroxyacyl-CoA dehydrogenase (3-oxotetradecanoyl-CoA), EC 1.1.1.35
   3-Oxotetradecanoyl-CoA + H+ + NADH <-> (S)-3-Hydroxytetradecanoyl-CoA + NAD+  (cytosol)
   Genes: ERR2221106.contigs.RAST.CDS.1943 and ERR2221106.contigs.RAST.CDS.1943

139. 3-hydroxyacyl-CoA dehydratase (3-hydroxytetradecanoyl-CoA), EC 4.2.1.17
   (S)-3-Hydroxytetradecanoyl-CoA <-> H2O + trans-Tetradec-2-enoyl-CoA  (cytosol)
   Genes: ERR2221106.contigs.RAST.CDS.4287

140. 3-hydroxyacyl-CoA dehydrogenase (3-oxohexadecanoyl-CoA), EC 1.1.1.35
   3-oxopalmitoyl-CoA(4-) + H+ + NADH <-> (S)-3-Hydroxyhexadecanoyl-CoA + NAD+  (cytosol)
   Genes: ERR2221106.contigs.RAST.CDS.1943 and ERR2221106.contigs.RAST.CDS.1943

141. 3-hydroxyacyl-CoA dehydratase (3-hydroxyhexadecanoyl-CoA), EC 4.2.1.17
   (S)-3-Hydroxyhexadecanoyl-CoA <-> H2O + trans-Hexadec-2-enoyl-CoA  (cytosol)
   Genes: ERR2221106.contigs.RAST.CDS.4287

142. 3-hydroxyadipyl-CoA dehydrogenase (NADH), EC 1.1.1.35
   (3S)-3-Hydroxyadipyl-CoA + NAD+ -> H+ + NADH + 3-Oxoadipyl-CoA  (cytosol)
   Genes: ERR2221106.contigs.RAST.CDS.1943 and ERR2221106.contigs.RAST.CDS.1943

143. beta-ketoacyl-ACP synthase, EC 2.3.1.41
   Acetyl-ACP + H+ + Malonyl-[acyl-carrier protein] -> acyl carrier protein + Acetoacetyl-ACP + CO2  (cytosol)
   Genes: ERR2221106.contigs.RAST.CDS.1232 and ERR2221106.contigs.RAST.CDS.1233

144. 3-oxoacyl-[acyl-carrier-protein] reductase (n-C4:0), EC 1.1.1.100
   Acetoacetyl-ACP + H+ + NADPH <-> (3R)-3-Hydroxyacyl-[acyl-carrier protein] + NADP+  (cytosol)
   Genes: ERR2221106.contigs.RAST.CDS.3383 or ERR2221106.contigs.RAST.CDS.4377 or ERR2221106.contigs.RAST.CDS.624 or ERR2221106.contigs.RAST.CDS.1977

Subsystem: Fatty acid synthesis